Organism: Petunia axillaris
Source: MapMan bin assignment (PLAZA 5.0)

Genes assigned to this bin (2):
- Peaxi162Scf00201g00024
- Peaxi162Scf00323g00935

MapMan bin: Chromatin organisation > nucleosome remodeling > other chromatin remodeling activities > SMARCAL1-like group > chromatin remodeling factor (SMARCAL1)
Identifier: 12.4.8.4.1
Parent bin: Chromatin organisation > nucleosome remodeling > other chromatin remodeling activities > SMARCAL1-like group
